Organism: Pteropus vampyrus. Proteins placed by automatic annotation (unreviewed entries).

Member: dihydropyrimidine dehydrogenase (NADP(+)) (EC 1.3.1.2). Genes: DPYD (A0A6P3RCG4)
  5,6-dihydrothymine + NADP(+) = thymine + NADPH + H(+) [RHEA:58284]
  5,6-dihydrouracil + NADP(+) = uracil + NADPH + H(+) [RHEA:18093]

Pathway: beta-alanine biosynthesis (amino-acid biosynthesis) in Pteropus vampyrus.
